Organism: Mycobacterium pseudokansasii. Proteins placed by automatic annotation (unreviewed entries).

Sub-pathway: N(2)-acetyl-L-ornithine from L-glutamate
Step 1 of 4: amino-acid N-acetyltransferase (EC 2.3.1.1); glutamate N-acetyltransferase (EC 2.3.1.35). Genes: argJ (LAUMK142_02693, A0A498QUE4)
  L-glutamate + acetyl-CoA = N-acetyl-L-glutamate + CoA + H(+) [RHEA:24292]
  N(2)-acetyl-L-ornithine + L-glutamate = N-acetyl-L-glutamate + L-ornithine [RHEA:15349]
Step 2 of 4: acetylglutamate kinase (EC 2.7.2.8). Genes: argB (LAUMK142_02694, A0A498QQZ2)
  N-acetyl-L-glutamate + ATP = N-acetyl-L-glutamyl 5-phosphate + ADP [RHEA:14629]
Step 3 of 4: N-acetyl-gamma-glutamyl-phosphate reductase (EC 1.2.1.38). Genes: argC (LAUMK142_02692, A0A498QTY1)
  N-acetyl-L-glutamate 5-semialdehyde + phosphate + NADP(+) = N-acetyl-L-glutamyl 5-phosphate + NADPH + H(+) [RHEA:21588]
Step 4 of 4: acetylornithine transaminase (EC 2.6.1.11). Genes: argD (LAUMK142_02695, A0A498QRB5)
  N(2)-acetyl-L-ornithine + 2-oxoglutarate = N-acetyl-L-glutamate 5-semialdehyde + L-glutamate [RHEA:18049]

Sub-pathway: carbamoyl phosphate from bicarbonate
Step 1 of 1: carbamoyl-phosphate synthase (glutamine-hydrolyzing) (EC 6.3.5.5). Genes: carA (LAUMK142_02397, A0A498QVV3)
  hydrogencarbonate + L-glutamine + 2 ATP + H2O = carbamoyl phosphate + L-glutamate + 2 ADP + phosphate + 2 H(+) [RHEA:18633]
  L-glutamine + H2O = L-glutamate + NH4(+) [RHEA:15889]
Step 1 of 1: carbamoyl-phosphate synthase (glutamine-hydrolyzing) (EC 6.3.5.5); carbamoyl-phosphate synthase (ammonia) (EC 6.3.4.16). Genes: carB (LAUMK142_02398, A0A498QQQ8)
  hydrogencarbonate + L-glutamine + 2 ATP + H2O = carbamoyl phosphate + L-glutamate + 2 ADP + phosphate + 2 H(+) [RHEA:18633]
  hydrogencarbonate + NH4(+) + 2 ATP = carbamoyl phosphate + 2 ADP + phosphate + 2 H(+) [RHEA:18029]

Sub-pathway: L-arginine from L-ornithine and carbamoyl phosphate
Step 2 of 3: argininosuccinate synthase (EC 6.3.4.5). Genes: argG (LAUMK142_02698, A0A498QWP9)
  L-citrulline + L-aspartate + ATP = 2-(N(omega)-L-arginino)succinate + AMP + diphosphate + H(+) [RHEA:10932]
Step 3 of 3: argininosuccinate lyase (EC 4.3.2.1). Genes: argH (LAUMK142_02699, A0A498QRN3)
  2-(N(omega)-L-arginino)succinate = fumarate + L-arginine [RHEA:24020]

Not placed at a step:
Other members. Genes: argR (LAUMK142_02697, A0A498QSW9)

Pathway: L-arginine biosynthesis (amino-acid biosynthesis) in Mycobacterium pseudokansasii.
